Organism: Trochodendron aralioides
Source: MapMan bin assignment (PLAZA 5.0)

Genes assigned to this bin (1):
- TAR371G0619

MapMan bin: Cell cycle organisation > mitosis and meiosis > meiotic recombination > meiotic initiation > transcription factor (MMD1/DUET)
Identifier: 13.3.5.1.3
Parent bin: Cell cycle organisation > mitosis and meiosis > meiotic recombination > meiotic initiation
